Organism: Methylobacillus flagellatus KT. Proteins placed by automatic annotation (unreviewed entries).

Sub-pathway: L-proline from L-glutamate 5-semialdehyde
Step 1 of 1: pyrroline-5-carboxylate reductase (EC 1.5.1.2). Genes: proC (Mfla_2109, Q1GZG1)
  L-proline + NAD(+) = (S)-1-pyrroline-5-carboxylate + NADH + 2 H(+) [RHEA:14105]
  L-proline + NADP(+) = (S)-1-pyrroline-5-carboxylate + NADPH + 2 H(+) [RHEA:14109]

Pathway: L-proline biosynthesis (amino-acid biosynthesis) in Methylobacillus flagellatus KT.
